One subsystem of Gemmobacter-aquarius (paromita98/RECONSTRUCTION-OF-GENOME-SCALE-METABOLIC-MODEL), a genome-scale metabolic model of Paragemmobacter aquarius: 12 reactions and 8 genes.

- Phosphate + Adenosine <-> Adenine + Ribose 1-phosphate in the cytosol. Adenosine:phosphate alpha-D-ribosyltransferase (EC 2.4.2.1), encoded by NZ_CP028918_1_2702678_2703361.
- Phosphate + Deoxyadenosine <-> Adenine + deoxyribose-1-phosphate in the cytosol. Deoxyadenosine:orthophosphate ribosyltransferase (EC 2.4.2.1), encoded by NZ_CP028918_1_2702678_2703361.
- Phosphate + Deoxyguanosine <-> Guanine + deoxyribose-1-phosphate in the cytosol. Deoxyguanosine:orthophosphate ribosyltransferase (EC 2.4.2.2, 2.4.2.4), encoded by NZ_CP028918_1_2702678_2703361 or NZ_CP028918_1_2768759_2767578.
- Phosphate + Guanosine <-> Ribose 1-phosphate + Guanine in the cytosol. guanosine:phosphate alpha-D-ribosyltransferase (EC 2.4.2.1), encoded by NZ_CP028918_1_2702678_2703361.
- Phosphate + Inosine <-> Ribose 1-phosphate + HYXN in the cytosol. inosine:phosphate alpha-D-ribosyltransferase (EC 2.4.2.1), encoded by NZ_CP028918_1_2702678_2703361.
- Phosphate + Deoxyinosine <-> HYXN + deoxyribose-1-phosphate in the cytosol. Deoxyinosine:orthophosphate ribosyltransferase (EC 2.4.2.2, 2.4.2.4), encoded by NZ_CP028918_1_2702678_2703361 or NZ_CP028918_1_2768759_2767578.
- Phosphate + Deoxyuridine <-> Uracil + deoxyribose-1-phosphate in the cytosol. deoxyuridine:orthophosphate 2-deoxy-D-ribosyltransferase (EC 2.4.2.2, 2.4.2.4), encoded by NZ_CP028918_1_2702678_2703361 or NZ_CP028918_1_2768759_2767578.
- Phosphate + Nebularine <-> Ribose 1-phosphate + Purine in the cytosol. purine-nucleoside:phosphate ribosyltransferase (EC 2.4.2.1), encoded by NZ_CP028918_1_2702678_2703361.
- Phosphate + N-Ribosylnicotinamide -> H+ + Ribose 1-phosphate + Nicotinamide in the cytosol. N-Ribosylnicotinamide:orthophosphate ribosyltransferase (EC 2.4.2.1), encoded by NZ_CP028918_1_2702678_2703361.
- Phosphate + Nicotinate D-ribonucleoside -> H+ + Ribose 1-phosphate + Niacin in the cytosol. Nicotinate D-ribonucleoside:orthophosphate ribosyltransferase (EC 2.4.2.1), encoded by NZ_CP028918_1_2702678_2703361.
- Phosphate + Xanthosine -> Ribose 1-phosphate + XAN in the cytosol. Xanthosine:orthophosphate ribosyltransferase (EC 2.4.2.1), encoded by NZ_CP028918_1_2702678_2703361.
- H2O + NAD + Fluoroacetaldehyde <-> 2 H+ + NADH + HFA in the cytosol. fluoroacetaldehyde:NAD+ oxidoreductase (EC 1.2.1.69), encoded by NZ_CP028918_1_1433937_1432510 or NZ_CP028918_1_2453730_2452324 or NZ_CP028918_1_3376311_3377729 or NZ_CP028918_1_498080_499537 or NZ_CP028918_1_542275_540935 or NZ_CP028918_1_722600_724018.

Genes: NZ_CP028918_1_2702678_2703361, NZ_CP028918_1_2768759_2767578, NZ_CP028918_1_1433937_1432510, NZ_CP028918_1_2453730_2452324, NZ_CP028918_1_3376311_3377729, NZ_CP028918_1_498080_499537, NZ_CP028918_1_542275_540935, NZ_CP028918_1_722600_724018

Subsystem: fluoroacetate and fluorothreonine biosynthesis